Oxidative Phosphorylation (SMP0444979)

Organism: Raoultella planticola ATCC 33531
Category: Metabolite Pathway / Metabolic
Propagated by homology from SMP0000936

Summary:
The process of oxidative phosphorylation involves multiple interactions of ubiquinone with succinic acid, resulting in a fumaric acid and ubiquinol. Ubiquinone interacts with succinic acid through a succinate:quinone oxidoreductase resulting in a fumaric acid an ubiquinol. This enzyme has various cofactors, ferroheme b, 2FE-2S, FAD, and 3Fe-4S iron-sulfur cluster. Then 2 ubiquinol interact with oxygen and 4 hydrogen ion through a cytochrome bd-I terminal oxidase resulting in a 4 hydrogen ion transferred into the periplasmic space, 2 water returned into the cytoplasm and 2 ubiquinone, which stay in the inner membrane. The ubiquinone interacts with succinic acid through a succinate:quinone oxidoreductase resulting in a fumaric acid an ubiquinol. Then 2 ubiquinol interacts with oxygen and 4 hydrogen ion through a cytochrome bd-II terminal oxidase resulting in a 4 hydrogen ion transferred into the periplasmic space, 2 water returned into the cytoplasm and 2 ubiquinone, which stay in the inner membrane. The ubiquinone interacts with succinic acid through a succinate:quinone oxidoreductase resulting in a fumaric acid an ubiquinol. The 2 ubiquinol interact with oxygen and 8 hydrogen ion through a cytochrome bo terminal oxidase resulting in a 8 hydrogen ion transferred into the periplasmic space, 2 water returned into the cytoplasm and 2 ubiquinone, which stays in the inner membrane. The ubiquinone then interacts with 5 hydrogen ion through a NADH dependent ubiquinone oxidoreductase I resulting in NAD, hydrogen ion released into the periplasmic space and an ubiquinol. The ubiquinol is then processed reacting with oxygen, and 4 hydrogen through a ion cytochrome bd-I terminal oxidase resulting in 4 hydrogen ions released into the periplasmic space, 2 water molecules into the cytoplasm and 2 ubiquinones. The ubiquinone then interacts with 5 hydrogen ion through a NADH dependent ubiquinone oxidoreductase I resulting in NAD, hydrogen ion released into the periplasmic space and an ubiquinol. The 2 ubiquinol interact with oxygen and 8 hydrogen ion through a cytochrome bo terminal oxidase resulting in a 8 hydrogen ion transferred into the periplasmic space, 2 water returned into the cytoplasm and 2 ubiquinone, which stays in the inner membrane.

Compounds and other labels in the diagram:
2Fe-2S; 3Fe-4S iron-sulfur cluster; 4Fe-4S; Copper; FAD; ferroheme b; Fumaric acid; Heme D; Heme O; Hydrogen Ion; NAD; NADH; Oxygen; Succinic acid; Ubiquinol-1; Ubiquinone-1; Water